Heme biosynthesis in Candidatus Contubernalis alkalaceticus Z-7904

Genome GCF_022558445.1 (Other_Bacillota); 10 of 14 orthologous groups present.

- GlnS, Glutamyl-tRNA synthetase (COG0008; EC 6.1.1.17): HUE98_RS15360 (WP_318036569.1, 491 aa)
- HemA, Glutamyl-tRNA reductase (COG0373; EC 1.2.1.70): HUE98_RS13060 (WP_241421070.1, 438 aa)
- HemL, Glutamate-1-semialdehyde aminotransferase (COG0001; EC 5.4.3.8): HUE98_RS13015 (WP_241423562.1, 414 aa)
- HemB, Delta-aminolevulinic acid dehydratase (porphobilinogen synthase) (COG0113; EC 4.2.1.24): HUE98_RS13035 (WP_241421065.1, 324 aa)
- HemC, Porphobilinogen deaminase (COG0181; EC 2.5.1.61): HUE98_RS13050 (WP_241421068.1, 306 aa)
- HemD, Uroporphyrinogen-III synthase (COG1587; EC 4.2.1.75): HUE98_RS13045 (WP_241421067.1, 508 aa)
- HemE, Uroporphyrinogen-III decarboxylase (COG0407; EC 4.1.1.37): HUE98_RS01315 (WP_241422100.1, 348 aa), HUE98_RS01350 (WP_241422107.1, 352 aa), HUE98_RS01390 (WP_241422112.1, 427 aa), HUE98_RS01425 (WP_241422119.1, 328 aa), HUE98_RS01435 (WP_241422121.1, 331 aa), HUE98_RS01450 (WP_241422124.1, 352 aa), HUE98_RS04105 (WP_241422599.1, 385 aa), HUE98_RS05370 (WP_241422831.1, 353 aa), HUE98_RS05405 (WP_241422838.1, 355 aa), HUE98_RS05430 (WP_241422843.1, 310 aa), HUE98_RS05475 (WP_241422852.1, 350 aa), HUE98_RS12940 (WP_241421047.1, 342 aa)
- HemN, Coproporphyrinogen III oxidase, SAM-dependent (COG0635; EC 1.3.98.3): HUE98_RS09315 (WP_241420388.1, 425 aa)
- FldA, Protoporphyrinogen IX dehydrogenase (menaquionone) (COG0716; EC 1.3.5.3): HUE98_RS02685 (WP_241422347.1, 280 aa), HUE98_RS03520 (WP_241422502.1, 282 aa), HUE98_RS07990 (WP_241423315.1, 321 aa), HUE98_RS08590 (WP_241423409.1, 155 aa), HUE98_RS08750 (WP_241423435.1, 284 aa), HUE98_RS13790 (WP_241421197.1, 169 aa)
- CysG2, Siroheme synthase (precorrin-2 oxidase/ferrochelatase domain) (COG1648; EC 1.3.1.76): HUE98_RS13055 (WP_241421069.1, 219 aa)
Not found in this genome: HemF (COG0408), HemY (COG1232), HemJ (COG1981), HemH (COG0276)
